# Arginine and proline metabolism - Stygiolobus caldivivus
KEGG pathway csty00330
Organism: Stygiolobus caldivivus (Prokaryotes > Archaea > Thermoproteota > Stygiolobus)
The steps and any description are KEGG's general ones. This genome's genes are matched to them by orthology.
Class: Metabolism > Amino acid metabolism

## Polyamine biosynthesis, arginine => agmatine => putrescine => spermidine (module M00133, partly present)
1. L-Arginine => Agmatine. Reaction R00566. No gene is listed for this step.
2. Agmatine => Putrescine. Agmatine + H2O <=> Putrescine + Urea (R01157, EC 3.5.3.11). Catalysed by agmatinase: KN1_20220, speB (KN1_29240).
3. New starting compound: S-Adenosyl-L-methionine => S-Adenosylmethioninamine. S-Adenosyl-L-methionine + H+ <=> S-Adenosylmethioninamine + CO2 (R00178, EC 4.1.1.50). Catalysed by S-adenosylmethionine decarboxylase: KN1_25770, KN1_26490.
4. S-Adenosylmethioninamine + Putrescine => Spermidine. S-Adenosylmethioninamine + Putrescine <=> 5'-Methylthioadenosine + Spermidine (R01920, EC 2.5.1.16). Catalysed by spermidine synthase: KN1_03310, KN1_11450, KN1_12000, KN1_14040, KN1_17200.

## Further reactions
(S)-1-Pyrroline-5-carboxylate <=> L-Proline. L-Proline + NADP+ <=> (S)-1-Pyrroline-5-carboxylate + NADPH + H+ (R01251, EC 1.5.1.2). Catalysed by pyrroline-5-carboxylate reductase: KN1_17590.
(S)-1-Pyrroline-5-carboxylate <=> L-Proline. L-Proline + NAD+ <=> (S)-1-Pyrroline-5-carboxylate + NADH + H+ (R01248, EC 1.5.1.2). Catalysed by pyrroline-5-carboxylate reductase: KN1_17590.
L-Glutamate 5-semialdehyde => L-Glutamate. L-Glutamate 5-semialdehyde + NADP+ + H2O <=> L-Glutamate + NADPH + H+ (R13148, EC 1.2.1.88). Catalysed by 1-pyrroline-5-carboxylate dehydrogenase: rocA (KN1_14660).
Creatinine => N-Methylhydantoin. Creatinine + H2O <=> N-Methylhydantoin + Ammonia (R02922, EC 3.5.4.21). Catalysed by cytosine/creatinine deaminase: KN1_16410, KN1_28880, KN1_28970, KN1_29010, KN1_29290.
N-Methylhydantoin <=> N-Carbamoylsarcosine. ATP + N-Methylhydantoin + 2 H2O <=> ADP + Orthophosphate + N-Carbamoylsarcosine (R03187, EC 3.5.2.14). Catalysed by N-methylhydantoinase A: KN1_16470; N-methylhydantoinase B: KN1_16460.
L-Glutamate 5-semialdehyde => L-Glutamate. L-Glutamate 5-semialdehyde + NAD+ + H2O <=> L-Glutamate + NADH + H+ (R00245, EC 1.2.1.88). Catalysed by 1-pyrroline-5-carboxylate dehydrogenase: rocA.
(S)-1-Pyrroline-5-carboxylate => L-Glutamate. (S)-1-Pyrroline-5-carboxylate + NAD+ + 2 H2O <=> L-Glutamate + NADH + H+ (R00707, EC 1.2.1.88). Catalysed by 1-pyrroline-5-carboxylate dehydrogenase: rocA.
L-1-Pyrroline-3-hydroxy-5-carboxylate => Hydroxyproline. Hydroxyproline + NAD+ <=> L-1-Pyrroline-3-hydroxy-5-carboxylate + NADH + H+ (R03291, EC 1.5.1.2). Catalysed by pyrroline-5-carboxylate reductase: KN1_17590.
L-1-Pyrroline-3-hydroxy-5-carboxylate => Hydroxyproline. Hydroxyproline + NADP+ <=> L-1-Pyrroline-3-hydroxy-5-carboxylate + NADPH + H+ (R03293, EC 1.5.1.2). Catalysed by pyrroline-5-carboxylate reductase: KN1_17590.
L-4-Hydroxyglutamate semialdehyde => L-erythro-4-Hydroxyglutamate. L-erythro-4-Hydroxyglutamate + NADH + H+ <=> L-4-Hydroxyglutamate semialdehyde + NAD+ + H2O (R05051, EC 1.2.1.88). Catalysed by 1-pyrroline-5-carboxylate dehydrogenase: rocA.
L-erythro-4-Hydroxyglutamate => (4R)-4-Hydroxy-2-oxoglutarate. L-erythro-4-Hydroxyglutamate + 2-Oxoglutarate <=> (4R)-4-Hydroxy-2-oxoglutarate + L-Glutamate (R05052, EC 2.6.1.1). Catalysed by aspartate aminotransferase: KN1_25060.
L-1-Pyrroline-3-hydroxy-5-carboxylate => L-erythro-4-Hydroxyglutamate. L-1-Pyrroline-3-hydroxy-5-carboxylate + NAD+ + 2 H2O <=> L-erythro-4-Hydroxyglutamate + NADH + H+ (R04444, EC 1.2.1.88). Catalysed by 1-pyrroline-5-carboxylate dehydrogenase: rocA.
L-1-Pyrroline-3-hydroxy-5-carboxylate => L-erythro-4-Hydroxyglutamate. L-1-Pyrroline-3-hydroxy-5-carboxylate + NADP+ + 2 H2O <=> L-erythro-4-Hydroxyglutamate + NADPH + H+ (R04445, EC 1.2.1.88). Catalysed by 1-pyrroline-5-carboxylate dehydrogenase: rocA.
